Organism: Calamus simplicifolius
Source: MapMan bin assignment (PLAZA 5.0)

Genes assigned to this bin (22):
CALSI_Maker00003962 CALSI_Maker00006275 CALSI_Maker00006655 CALSI_Maker00009400 CALSI_Maker00009402 CALSI_Maker00009403 CALSI_Maker00009404 CALSI_Maker00009410 CALSI_Maker00012015 CALSI_Maker00013383 CALSI_Maker00018105 CALSI_Maker00018108 CALSI_Maker00019076 CALSI_Maker00025920 CALSI_Maker00025921 CALSI_Maker00026540 CALSI_Maker00029343 CALSI_Maker00035292 CALSI_Maker00038772 CALSI_Maker00039572 CALSI_Maker00039575 CALSI_Maker00050008

MapMan bin: Solute transport > carrier-mediated transport > MFS superfamily > organic phosphate/glycerol-3-phosphate permease (G3P)
Identifier: 24.2.2.8
Parent bin: Solute transport > carrier-mediated transport > MFS superfamily
